Molybdopterin biosynthesis in Powellomyces hirtus

Class: Cofactor biosynthesis. Proteins placed by automatic annotation (unreviewed entries).

Member: molybdopterin molybdotransferase (EC 2.10.1.1); molybdopterin adenylyltransferase (EC 2.7.7.75). Genes: PhCBS80983_g02482 (A0A507E803)
  adenylyl-molybdopterin + molybdate = Mo-molybdopterin + AMP + H(+) [RHEA:35047]
  molybdopterin + ATP + H(+) = adenylyl-molybdopterin + diphosphate [RHEA:31331]
Member: cyclic pyranopterin monophosphate synthase (EC 4.6.1.17); GTP 3',8-cyclase (EC 4.1.99.22). Genes: PhCBS80983_g05239 (A0A507DUX0)
  (8S)-3',8-cyclo-7,8-dihydroguanosine 5'-triphosphate = cyclic pyranopterin phosphate + diphosphate [RHEA:49580]
  GTP + AH2 + S-adenosyl-L-methionine = (8S)-3',8-cyclo-7,8-dihydroguanosine 5'-triphosphate + 5'-deoxyadenosine + L-methionine + A + H(+) [RHEA:49576]
Other members. Genes: PhCBS80983_g02022 (A0A507E8J0)
